Peptidoglycan biosynthesis in Acinetobacter guerrae

Class: Cell wall biogenesis. Proteins placed by automatic annotation (unreviewed entries).

Member: D-alanine--D-alanine ligase (EC 6.3.2.4). Genes: ddl (D7V21_07245, A0A3A8EHW9)
  2 D-alanine + ATP = D-alanyl-D-alanine + ADP + phosphate + H(+) [RHEA:11224]
Member: UDP-N-acetylmuramate dehydrogenase (EC 1.3.1.98). Genes: murB (D7V21_03985, A0A3A8EKQ2)
  UDP-N-acetyl-alpha-D-muramate + NADP(+) = UDP-N-acetyl-3-O-(1-carboxyvinyl)-alpha-D-glucosamine + NADPH + H(+) [RHEA:12248]
Member: glutamate racemase (EC 5.1.1.3). Genes: murI (D7V21_07020, A0A3A8EIT4)
  L-glutamate = D-glutamate [RHEA:12813]
Member: UDP-N-acetylmuramoyl-L-alanine--D-glutamate ligase (EC 6.3.2.9). Genes: murD (D7V21_11535, A0A3A8EUJ8)
  UDP-N-acetyl-alpha-D-muramoyl-L-alanine + D-glutamate + ATP = UDP-N-acetyl-alpha-D-muramoyl-L-alanyl-D-glutamate + ADP + phosphate + H(+) [RHEA:16429]
Member: UDP-N-acetylglucosamine 1-carboxyvinyltransferase (EC 2.5.1.7). Genes: murA (D7V21_12915, A0A3A8EUC3)
  phosphoenolpyruvate + UDP-N-acetyl-alpha-D-glucosamine = UDP-N-acetyl-3-O-(1-carboxyvinyl)-alpha-D-glucosamine + phosphate [RHEA:18681]
Member: UDP-N-acetylmuramate--L-alanine ligase (EC 6.3.2.8). Genes: murC (D7V21_07250, A0A3A8EL26)
  UDP-N-acetyl-alpha-D-muramate + L-alanine + ATP = UDP-N-acetyl-alpha-D-muramoyl-L-alanine + ADP + phosphate + H(+) [RHEA:23372]
Member: UDP-N-acetylmuramoyl-L-alanyl-D-glutamate--2,6-diaminopimelate ligase (EC 6.3.2.13). Genes: murE (D7V21_08900, A0A3A8EJH5)
  UDP-N-acetyl-alpha-D-muramoyl-L-alanyl-D-glutamate + meso-2,6-diaminopimelate + ATP = UDP-N-acetyl-alpha-D-muramoyl-L-alanyl-gamma-D-glutamyl-meso-2,6-diaminopimelate + ADP + phosphate + H(+) [RHEA:23676]
Member: peptidoglycan glycosyltransferase (EC 2.4.99.28). Genes: ftsW (D7V21_11540, A0A3A8EC21), mtgA (D7V21_04565, A0A3A8EKD2), rodA (D7V21_05875, A0A3A8EL35), D7V21_08920 (A0A3A8ESD2), mrcB (D7V21_01815, A0A3A8F4I7)
  [GlcNAc-(1->4)-Mur2Ac(oyl-L-Ala-gamma-D-Glu-L-Lys-D-Ala-D-Ala)](n)-di-trans,octa-cis-undecaprenyl diphosphate + beta-D-GlcNAc-(1->4)-Mur2Ac(oyl-L-Ala-gamma-D-Glu-L-Lys-D-Ala-D-Ala)-di-trans,octa-cis-undecaprenyl diphosphate = [GlcNAc-(1->4)-Mur2Ac(oyl-L-Ala-gamma-D-Glu-L-Lys-D-Ala-D-Ala)](n+1)-di-trans,octa-cis-undecaprenyl diphosphate + di-trans,octa-cis-undecaprenyl diphosphate + H(+) [RHEA:23708]
Member: UDP-N-acetylmuramoyl-tripeptide--D-alanyl-D-alanine ligase (EC 6.3.2.10). Genes: murF (D7V21_08905, A0A3A8EFB9)
  D-alanyl-D-alanine + UDP-N-acetyl-alpha-D-muramoyl-L-alanyl-gamma-D-glutamyl-meso-2,6-diaminopimelate + ATP = UDP-N-acetyl-alpha-D-muramoyl-L-alanyl-gamma-D-glutamyl-meso-2,6-diaminopimeloyl-D-alanyl-D-alanine + ADP + phosphate + H(+) [RHEA:28374]
Member: phospho-N-acetylmuramoyl-pentapeptide-transferase (EC 2.7.8.13). Genes: mraY (D7V21_08910, A0A3A8EHP4)
  UDP-N-acetyl-alpha-D-muramoyl-L-alanyl-gamma-D-glutamyl-meso-2,6-diaminopimeloyl-D-alanyl-D-alanine + di-trans,octa-cis-undecaprenyl phosphate = di-trans,octa-cis-undecaprenyl diphospho-N-acetyl-alpha-D-muramoyl-L-alanyl-D-glutamyl-meso-2,6-diaminopimeloyl-D-alanyl-D-alanine + UMP [RHEA:28386]
Member: undecaprenyldiphospho-muramoylpentapeptide beta-N-acetylglucosaminyltransferase (EC 2.4.1.227). Genes: murG (D7V21_07255, A0A3A8EGW6)
  di-trans,octa-cis-undecaprenyl diphospho-N-acetyl-alpha-D-muramoyl-L-alanyl-D-glutamyl-meso-2,6-diaminopimeloyl-D-alanyl-D-alanine + UDP-N-acetyl-alpha-D-glucosamine = di-trans,octa-cis-undecaprenyl diphospho-[N-acetyl-alpha-D-glucosaminyl-(1->4)]-N-acetyl-alpha-D-muramoyl-L-alanyl-D-glutamyl-meso-2,6-diaminopimeloyl-D-alanyl-D-alanine + UDP + H(+) [RHEA:31227]
Other members. Genes: ftsI (D7V21_08895, A0A3A8EGD3), D7V21_06085 (A0A3A8EJ00), D7V21_04975 (A0A3A8ELV4), D7V21_12195 (A0A3A8EN26), murJ (D7V21_10020, A0A3A8EXG9), mrdA (D7V21_01670, A0A3A8F6F4)
